Alanine and Aspartate Metabolism in Blautia schinkii DSM 10518
Subsystem of EMBL GEMs Blautia schinkii DSM 10518, a genome-scale metabolic model of Blautia schinkii DSM 10518. It holds 7 reactions and 8 genes.
The model file names no subsystems; reactions are grouped by the subsystem or pathway that their identifiers have in BiGG, VMH, KEGG or MetaCyc, so a group may be only a fragment of its pathway.

1. Alanine racemase, EC 5.1.1.1
   L-Alanine ⇌ D-Alanine  (cytosol)
   Genes: WP_044940897.1

2. L-alanine transaminase, EC 2.6.1.2
   2-Oxoglutarate + L-Alanine ⇌ L-Glutamate + Pyruvate  (cytosol)
   Genes: WP_044946661.1 or WP_044947114.1

3. Aspartate semialdehyde dehydrogenase  irreversible, EC 1.2.1.11
   4-Phospho-L-aspartate + H+ + NADPH → L-Aspartate 4-semialdehyde + NADP+ + Phosphate  (cytosol)
   Genes: WP_044947799.1

4. L-asparaginase, EC 3.5.1.38
   L-Asparagine + H2O → L-Aspartate + Ammonium  (cytosol)
   Genes: WP_044943219.1

5. Asparagine synthase (glutamine-hydrolysing), EC 6.3.5.4
   L-Aspartate + ATP + L-Glutamine + H2O → AMP + L-Asparagine + L-Glutamate + H+ + Diphosphate  (cytosol)
   Genes: WP_044938207.1

6. Asparagine synthetase, EC 6.3.1.1
   L-Aspartate + ATP + Ammonium → AMP + L-Asparagine + H+ + Diphosphate  (cytosol)
   Genes: WP_044948221.1

7. L-aspartase, EC 4.3.1.1
   L-Aspartate → Fumarate + Ammonium  (cytosol)
   Genes: WP_044944868.1

Genes: WP_044940897.1, WP_044946661.1, WP_044947114.1, WP_044947799.1, WP_044943219.1, WP_044938207.1, WP_044948221.1, WP_044944868.1